A KEGG organism pathway
Organism: Parabacteroides merdae (Prokaryotes > Bacteria > Bacteroidota > Parabacteroides)
Projected from a reference pathway through KEGG orthologs, so not all of it need apply to this organism.

## Reaction sequence 1
1. UDP-glucose <=> UDP-alpha-D-galactose (R00291, EC 5.1.3.2). Catalysed by UDP-glucose 4-epimerase: galE (INE87_01718).
2. UDP-alpha-D-galactose <=> UDP-alpha-D-galactofuranose (R00505, EC 5.4.99.9). Catalysed by UDP-galactopyranose mutase: glf (INE87_01081).

## Reaction sequence 2 (genes listed for only part of it)
1. D-Galactose <=> alpha-D-Galactose (R10619, EC 5.1.3.3). Catalysed by aldose 1-epimerase: mro_1 (INE87_01212), mro_2 (INE87_01965).
2. alpha-D-Galactose => alpha-D-Galactose 1-phosphate. ATP + alpha-D-Galactose <=> ADP + alpha-D-Galactose 1-phosphate (R01092, EC 2.7.1.6). Catalysed by galactokinase: galK (INE87_01214).
3. alpha-D-Galactose 1-phosphate + UDP-glucose <=> UDP-alpha-D-galactose + D-Glucose 1-phosphate. Reaction R00955. No gene is listed for this step.
4. UDP-alpha-D-galactose <=> UDP-glucose. Reaction R00291 (galE), as in step 1 of reaction sequence 1.

## Further reactions
- D-Galactonate => 2-Dehydro-3-deoxy-D-galactonate. D-Galactonate <=> 2-Dehydro-3-deoxy-D-galactonate + H2O (R03033, EC 4.2.1.6). Catalysed by galactonate dehydratase: INE87_02701.
- D-Tagatose 6-phosphate <=> D-Tagatose 1,6-bisphosphate. D-Tagatose 6-phosphate + ATP <=> D-Tagatose 1,6-bisphosphate + ADP (R03236, EC 2.7.1.11). Catalysed by 6-phosphofructokinase 1: pfkA_1 (INE87_00719), pfkA_2 (INE87_01974); ATP-dependent phosphofructokinase / diphosphate-dependent phosphofructokinase: pfkA2 (INE87_02485).
- D-Tagatose 6-phosphate <=> D-Tagatose 1,6-bisphosphate. CTP + D-Tagatose 6-phosphate <=> CDP + D-Tagatose 1,6-bisphosphate (R03237, EC 2.7.1.11). Catalysed by 6-phosphofructokinase 1: pfkA_1, pfkA_2.
- D-Tagatose 6-phosphate <=> D-Tagatose 1,6-bisphosphate. UTP + D-Tagatose 6-phosphate <=> UDP + D-Tagatose 1,6-bisphosphate (R03238, EC 2.7.1.11). Catalysed by 6-phosphofructokinase 1: pfkA_1, pfkA_2.
- D-Tagatose 6-phosphate <=> D-Tagatose 1,6-bisphosphate. ITP + D-Tagatose 6-phosphate <=> IDP + D-Tagatose 1,6-bisphosphate (R03239, EC 2.7.1.11). Catalysed by 6-phosphofructokinase 1: pfkA_1, pfkA_2.
- D-Galactose <=> D-Tagatose (R13545, EC 5.3.1.4). Catalysed by L-arabinose isomerase: INE87_02627.
- Lactose => alpha-D-Glucose + D-Galactose. Lactose + H2O <=> alpha-D-Glucose + D-Galactose (R01678, EC 3.2.1.23). Catalysed by beta-galactosidase: lacZ_1 (INE87_00352), INE87_01138, INE87_01385, ebgA_1 (INE87_01699), INE87_02051, lacZ_2 (INE87_02120), INE87_02698, INE87_02704, lacZ_3 (INE87_03560), INE87_03878, ebgA_2 (INE87_03899).
- alpha-D-Glucose <=> alpha-D-Glucose 6-phosphate. ATP + alpha-D-Glucose <=> ADP + alpha-D-Glucose 6-phosphate (R01786, EC 2.7.1.2). Catalysed by glucokinase: glcK (INE87_01952).
- Galactan => D-Galactose. Galactan + H2O <=> D-Galactose + Galactan (R01105, EC 3.2.1.23). Catalysed by beta-galactosidase: lacZ_1, INE87_01138, INE87_01385, ebgA_1, INE87_02051, lacZ_2, INE87_02698, INE87_02704, lacZ_3, INE87_03878, ebgA_2; beta-galactosidase: INE87_02695.
- alpha-D-Galactosyl-(1->3)-1D-myo-inositol <=> D-Galactose + myo-Inositol. alpha-D-Galactosyl-(1->3)-1D-myo-inositol + H2O <=> myo-Inositol + D-Galactose (R01194, EC 3.2.1.22). Catalysed by alpha-galactosidase: agaA (INE87_00646).
- Raffinose => Sucrose. Raffinose + H2O <=> D-Galactose + Sucrose (R01103, EC 3.2.1.22). Catalysed by alpha-galactosidase: agaA.
- Sucrose => D-Glucose + D-Fructose. Sucrose + H2O <=> D-Fructose + D-Glucose (R00801, EC 3.2.1.20). Catalysed by alpha-glucosidase: INE87_00045, INE87_00184, INE87_01941, INE87_01942, yicI (INE87_02772).
- Melibiose => D-Galactose + D-Glucose. Melibiose + H2O <=> D-Galactose + D-Glucose (R01101, EC 3.2.1.22). Catalysed by alpha-galactosidase: agaA.
- Stachyose => D-Galactose + Raffinose. Stachyose + H2O <=> Raffinose + D-Galactose (R03634, EC 3.2.1.22). Catalysed by alpha-galactosidase: agaA.
- D-Gal alpha 1->6D-Gal alpha 1->6D-Glucose => Melibiose + D-Galactose. D-Gal alpha 1->6D-Gal alpha 1->6D-Glucose + H2O <=> D-Galactose + Melibiose (R05549, EC 3.2.1.22). Catalysed by alpha-galactosidase: agaA.
- D-Glucose 1-phosphate <=> alpha-D-Glucose 6-phosphate (R00959, EC 5.4.2.2). Catalysed by phosphoglucomutase: pgcA (INE87_03723).
- 3-beta-D-Galactosyl-sn-glycerol <=> Glycerol + D-Galactose. 3-beta-D-Galactosyl-sn-glycerol + H2O <=> D-Galactose + Glycerol (R01104, EC 3.2.1.22). Catalysed by alpha-galactosidase: agaA.
- Epimelibiose <=> D-Mannose + D-Galactose. Epimelibiose + H2O <=> D-Mannose + D-Galactose (R01329, EC 3.2.1.22). Catalysed by alpha-galactosidase: agaA.
- Melibiitol <=> D-Sorbitol + D-Galactose. Melibiitol + H2O <=> D-Sorbitol + D-Galactose (R02926, EC 3.2.1.22). Catalysed by alpha-galactosidase: agaA.

This pathway is Galactose metabolism - Parabacteroides merdae.
KEGG pathway pmer00052
Class: Metabolism > Carbohydrate metabolism

## Modules complete in this genome
- UDP-Galf biosynthesis, UDP-Glc => UDP-Galf (M01004)
